Heme O biosynthesis in Flaviaesturariibacter aridisoli

Class: Porphyrin-containing compound metabolism. Proteins placed by automatic annotation (unreviewed entries).

Sub-pathway: heme O from protoheme
Step 1 of 1: heme o synthase (EC 2.5.1.141). Genes: cyoE (E0486_08495, A0A4R4E0B6)
  heme b + (2E,6E)-farnesyl diphosphate + H2O = Fe(II)-heme o + diphosphate [RHEA:28070]
